Organism: Silicimonas algicola KC90, genome GCF_003970735.1 (Alphaproteobacteria); 10 of 12 orthologous groups of one pathway present.

- MetL1, Aspartate kinase (COG0527; EC 2.7.2.4): EF888_RS02095 (WP_109757227.1, 412 aa)
- Asd, Aspartate-semialdehyde dehydrogenase (COG0136; EC 1.2.1.11): EF888_RS19565 (WP_109760458.1, 340 aa)
- DapA, 4-hydroxy-tetrahydrodipicolinate synthase (COG0329; EC 4.3.3.7): EF888_RS05675 (WP_109757856.1, 284 aa), EF888_RS14280 (WP_109760775.1, 303 aa), EF888_RS14300 (WP_109760771.1, 301 aa), EF888_RS15835 (WP_109759886.1, 301 aa), EF888_RS19155 (WP_109760939.1, 305 aa), EF888_RS20555 (WP_109759077.1, 291 aa)
- DapB, 4-hydroxy-tetrahydrodipicolinate reductase (COG0289; EC 1.17.1.8): EF888_RS01355 (WP_109760513.1, 270 aa)
- DapD, Tetrahydrodipicolinate N-succinyltransferase (COG2171; EC 2.3.1.117): EF888_RS19520 (WP_109760467.1, 275 aa)
- AbgB, N-acetyldiaminopimelate deacetylase (COG1473; EC 3.5.1.47): EF888_RS11785 (WP_109758403.1, 387 aa)
- DapF, Diaminopimelate epimerase (COG0253; EC 5.1.1.7): EF888_RS05035 (WP_241239801.1, 271 aa)
- LysA, Diaminopimelate decarboxylase (COG0019; EC 4.1.1.20): EF888_RS06770 (WP_109760311.1, 388 aa), EF888_RS18995 (WP_109760864.1, 425 aa)
- LysX, LysW-2-aminoadipate ligase (COG0189; EC 6.3.2.43): EF888_RS03135 (WP_109757408.1, 312 aa)
- Saccharopine reductase, EC 1.5.1.10 (COG1748): EF888_RS13745 (WP_241239672.1, 554 aa)
Not found in this genome: ARO8 (COG1167), Lys2b (COG3320)

Pathway or system: Lysine biosynthesis.
